Prephenate biosynthesis in Brachyspira pilosicoli 95/1000

Class: Metabolic intermediate biosynthesis. Proteins placed by automatic annotation (unreviewed entries).

Sub-pathway: prephenate from chorismate
Step 1 of 1: chorismate mutase (EC 5.4.99.5); prephenate dehydratase (EC 4.2.1.51). Genes: pheA (BP951000_1073, D8ID40)
  chorismate = prephenate [RHEA:13897]
  prephenate + H(+) = 3-phenylpyruvate + CO2 + H2O [RHEA:21648]
